Fe-Mo cofactor biosynthesis in Catellatospora methionotrophica

Class: Cofactor biosynthesis. Proteins placed by automatic annotation (unreviewed entries).

Other members. Genes: Cme02nite_33160 (A0A8J3LAW3)
